Organism: Parashewanella spongiae. Proteins placed by automatic annotation (unreviewed entries).

Sub-pathway: chorismate from D-erythrose 4-phosphate and phosphoenolpyruvate
Step 1 of 7: 3-deoxy-7-phosphoheptulonate synthase (EC 2.5.1.54). Genes: D5R81_18070 (A0A3A6TML4), D5R81_02535 (A0A3A6TSD0), D5R81_07110 (A0A3A6UKH9)
  D-erythrose 4-phosphate + phosphoenolpyruvate + H2O = 7-phospho-2-dehydro-3-deoxy-D-arabino-heptonate + phosphate [RHEA:14717]
Step 2 of 7: 3-dehydroquinate synthase (EC 4.2.3.4). Genes: aroB (D5R81_11800, A0A3A6TPQ0)
  7-phospho-2-dehydro-3-deoxy-D-arabino-heptonate = 3-dehydroquinate + phosphate [RHEA:21968]
Step 3 of 7: 3-dehydroquinate dehydratase (EC 4.2.1.10). Genes: aroQ (D5R81_16565, A0A3A6TPL8)
  3-dehydroquinate = 3-dehydroshikimate + H2O [RHEA:21096]
Step 4 of 7: shikimate dehydrogenase (NADP(+)) (EC 1.1.1.25). Genes: aroE (D5R81_14505, A0A3A6U3L3)
  shikimate + NADP(+) = 3-dehydroshikimate + NADPH + H(+) [RHEA:17737]
Step 5 of 7: shikimate kinase (EC 2.7.1.71). Genes: aroK (D5R81_11805, A0A3A6THW0)
  shikimate + ATP = 3-phosphoshikimate + ADP + H(+) [RHEA:13121]
Step 6 of 7: 3-phosphoshikimate 1-carboxyvinyltransferase (EC 2.5.1.19). Genes: aroA (D5R81_07070, A0A3A6U225)
  3-phosphoshikimate + phosphoenolpyruvate = 5-O-(1-carboxyvinyl)-3-phosphoshikimate + phosphate [RHEA:21256]
Step 7 of 7: chorismate synthase (EC 4.2.3.5). Genes: aroC (D5R81_02030, A0A3A6UC12)
  5-O-(1-carboxyvinyl)-3-phosphoshikimate = chorismate + phosphate [RHEA:21020]

Pathway: chorismate biosynthesis (metabolic intermediate biosynthesis) in Parashewanella spongiae.
